MapMan bin: Cytoskeleton organisation > microfilament network > actin polymerisation > SCAR/WAVE ARP2/3-activating complex > component BRK1
Species: Erigeron canadensis
Database: MapMan bin assignment (PLAZA 5.0)
Identifier: 20.2.2.2.3
Parent bin: Cytoskeleton organisation > microfilament network > actin polymerisation > SCAR/WAVE ARP2/3-activating complex

Genes assigned to this bin (1):
- ECA232G4432
